MapMan bin: Cell cycle organisation > mitosis and meiosis > meiotic recombination > DNA strand exchange > RAD51c-XRCC3 accessory DSB repair heterodimer
Species: Trifolium pratense
Database: MapMan bin assignment (PLAZA 5.0)
Identifier: 13.3.5.4.3
Parent bin: Cell cycle organisation > mitosis and meiosis > meiotic recombination > DNA strand exchange
Child terms with annotated genes: Cell cycle organisation > mitosis and meiosis > meiotic recombination > DNA strand exchange > RAD51c-XRCC3 accessory DSB repair heterodimer > component RAD51C (1); Cell cycle organisation > mitosis and meiosis > meiotic recombination > DNA strand exchange > RAD51c-XRCC3 accessory DSB repair heterodimer > component XRCC3 (1)

Cell cycle organisation > mitosis and meiosis > meiotic recombination > DNA strand exchange > RAD51c-XRCC3 accessory DSB repair heterodimer > component RAD51C (1):
TPR.G31325

Cell cycle organisation > mitosis and meiosis > meiotic recombination > DNA strand exchange > RAD51c-XRCC3 accessory DSB repair heterodimer > component XRCC3 (1):
TPR.G9532
